# Protein modification > targeting peptide maturation > mitochondrion

Organism: Arabidopsis thaliana
Source: MapMan bin assignment (MapMan store resource 532)

Protein modification > targeting peptide maturation > mitochondrion > IMP inner mitochondrial membrane signal peptidase heterodimer (4):
AT1G23465 AT1G29960 AT1G53530 AT3G08980

Protein modification > targeting peptide maturation > mitochondrion > MPP mitochondrial signal peptidase heterodimer (3):
MPPBETA, MPPalpha, AT1G51980

Protein modification > targeting peptide maturation > mitochondrion > preprotein processing peptidase (ICP55) (2):
- AT4G29490 (Metallopeptidase M24 family protein)
- AT1G09300 (Metallopeptidase M24 family protein)

Protein modification > targeting peptide maturation > mitochondrion > mitochondrial intermediate peptidase (OCT1/MIP) (1):
AT5G51540

Protein modification > targeting peptide maturation > mitochondrion > preprotein processing peptidase (ATP23) (1):
- AT3G03420 (Ku70-binding family protein)

Protein modification > targeting peptide maturation > mitochondrion > targeting peptid degrading peptidase (PreP) (2):
- PREP1 (presequence protease 1)
- PREP2 (presequence protease 2)

Identifier: 18.11.2
Parent bin: Protein modification > targeting peptide maturation
Child terms with annotated genes: Protein modification > targeting peptide maturation > mitochondrion > IMP inner mitochondrial membrane signal peptidase heterodimer (4); Protein modification > targeting peptide maturation > mitochondrion > MPP mitochondrial signal peptidase heterodimer (3); Protein modification > targeting peptide maturation > mitochondrion > preprotein processing peptidase (ICP55) (2); Protein modification > targeting peptide maturation > mitochondrion > mitochondrial intermediate peptidase (OCT1/MIP) (1); Protein modification > targeting peptide maturation > mitochondrion > preprotein processing peptidase (ATP23) (1); Protein modification > targeting peptide maturation > mitochondrion > targeting peptid degrading peptidase (PreP) (2)
